Pathway: Methane metabolism - Acinetobacter vivianii
KEGG pathway aviv00680
Organism: Acinetobacter vivianii (Prokaryotes > Bacteria > other Gammaproteobacteria > Acinetobacter)
Derived from the reference map by orthology, which does not show that the pathway is active here.
Class: Metabolism > Energy metabolism

[Serine biosynthesis, glycerate-3P => serine (module M00020, complete in this genome)]
1) 3-Phospho-D-glycerate => 3-Phosphonooxypyruvate. 3-Phospho-D-glycerate + NAD+ <=> 3-Phosphonooxypyruvate + NADH + H+ (R01513, EC 1.1.1.95). Catalysed by D-3-phosphoglycerate dehydrogenase / 2-oxoglutarate reductase: serA (LF296_01680).
2) 3-Phosphonooxypyruvate => O-Phospho-L-serine. O-Phospho-L-serine + 2-Oxoglutarate <=> 3-Phosphonooxypyruvate + L-Glutamate (R04173, EC 2.6.1.52). Catalysed by phosphoserine aminotransferase: serC (LF296_05880).
3) O-Phospho-L-serine => L-Serine. O-Phospho-L-serine + H2O <=> L-Serine + Orthophosphate (R00582, EC 3.1.3.3). Catalysed by phosphoserine phosphatase: serB (LF296_00385); phosphoserine / homoserine phosphotransferase: thrH (LF296_14810).

[Formaldehyde assimilation, xylulose monophosphate pathway (module M00344, partly present)]
1) Formaldehyde => Glycerone. Reaction R01440. No gene is listed for this step.
2) Glycerone => Glycerone phosphate. Reaction R01011. No gene is listed for this step.
3) Glycerone phosphate <=> D-Fructose 1,6-bisphosphate. D-Fructose 1,6-bisphosphate <=> Glycerone phosphate + D-Glyceraldehyde 3-phosphate (R01068, EC 4.1.2.13). Catalysed by fructose-bisphosphate aldolase, class II: fba (LF296_09855).
4) D-Fructose 1,6-bisphosphate => D-Fructose 6-phosphate. D-Fructose 1,6-bisphosphate + H2O <=> D-Fructose 6-phosphate + Orthophosphate (R00762, EC 3.1.3.11). Catalysed by fructose-1,6-bisphosphatase I: LF296_06000.

[Further reactions]
  Glycine => L-Serine. 5,10-Methylenetetrahydrofolate + Glycine + H2O <=> Tetrahydrofolate + L-Serine (R00945, EC 2.1.2.1). Catalysed by glycine hydroxymethyltransferase: LF296_10260.
  2-Phospho-D-glycerate <=> Phosphoenolpyruvate. 2-Phospho-D-glycerate <=> Phosphoenolpyruvate + H2O (R00658, EC 4.2.1.11). Catalysed by enolase 1/2/3: eno (LF296_09320).
  Phosphoenolpyruvate => Oxaloacetate. Orthophosphate + Oxaloacetate <=> H2O + Phosphoenolpyruvate + CO2 (R00345, EC 4.1.1.31). Catalysed by phosphoenolpyruvate carboxylase: ppc (LF296_00180).
  Oxaloacetate => (S)-Malate. (S)-Malate + NAD+ <=> Oxaloacetate + NADH + H+ (R00342, EC 1.1.1.37). Catalysed by malate dehydrogenase: LF296_15995.
  Acetate <=> Acetyl phosphate. ATP + Acetate <=> ADP + Acetyl phosphate (R00315, EC 2.7.2.1). Catalysed by acetate kinase: LF296_02495.
  Acetyl phosphate <=> Acetyl-CoA. Acetyl-CoA + Orthophosphate <=> CoA + Acetyl phosphate (R00230, EC 2.3.1.8). Catalysed by phosphate acetyltransferase: pta (LF296_02490).
  Acetate <=> Acetyl-CoA. ATP + Acetate + CoA <=> AMP + Diphosphate + Acetyl-CoA (R00235, EC 6.2.1.1). Catalysed by acetyl-CoA synthetase: acs (LF296_00885), LF296_17840.
  (2R)-3-Sulfolactate => 3-Sulfopyruvate. (2R)-3-Sulfolactate + NAD+ <=> 3-Sulfopyruvate + NADH + H+ (R07136, EC 1.1.1.37). Catalysed by malate dehydrogenase: LF296_15995.
  L-Serine => 5,10-Methylenetetrahydromethanopterin. L-Serine + 5,6,7,8-Tetrahydromethanopterin <=> 5,10-Methylenetetrahydromethanopterin + Glycine + H2O (R09099, EC 2.1.2.1). Catalysed by glycine hydroxymethyltransferase: LF296_10260.
  2-Phospho-D-glycerate <=> 3-Phospho-D-glycerate (R01518, EC 5.4.2.12). Catalysed by 2,3-bisphosphoglycerate-independent phosphoglycerate mutase: gpmI (LF296_17230).
  Pyruvate => Phosphoenolpyruvate. ATP + Pyruvate + H2O <=> AMP + Phosphoenolpyruvate + Orthophosphate (R00199, EC 2.7.9.2). Catalysed by pyruvate, water dikinase: ppsA (LF296_06535).
  S-(Hydroxymethyl)glutathione => S-Formylglutathione. S-(Hydroxymethyl)glutathione + NAD+ <=> S-Formylglutathione + NADH + H+ (R06983, EC 1.1.1.284). Catalysed by S-(hydroxymethyl)glutathione dehydrogenase / alcohol dehydrogenase: LF296_09235.
  S-Formylglutathione => Formate. S-Formylglutathione + H2O <=> Formate + Glutathione (R00527, EC 3.1.2.12). Catalysed by S-formylglutathione hydrolase: fghA (LF296_03715).

[Modules complete in this genome]
  Serine biosynthesis, glycerate-3P => serine (M00020)
